Target: PMS2
Organism: Homo sapiens
Evidence: text mining, prediction, high-throughput screens or automatic expansion of pathway diagrams; not curated as such by hand
Identifier: P54278
Protein name: Mismatch repair endonuclease PMS2

Text-mined or predicted regulation:
1. BHLHE41 (Class E basic helix-loop-helix protein 41) induces transcription of PMS2 [ExTRI; PMID 18345027]
2. MYC (Myc proto-oncogene protein) represses transcription of PMS2 [ENCODE-proximal, GEREDB; PMID 12746474]
3. RBAK (RB-associated KRAB zinc finger protein) induces transcription of PMS2 [ExTRI; PMID 18307725]
4. Transcription factors without a cited paper, each regulates transcription of PMS2: CTCF, ETS1, FOS, FOXA1, GATA3, HNF4A, MITF, STAT1, TFAP2C [PAZAR, DoRothEA confidence D]; E2F6, NFYA, NFYB [ENCODE-proximal]